Organism: Pseudomonas saponiphila. Proteins placed by automatic annotation (unreviewed entries).

Sub-pathway: dimethylallyl diphosphate from (2E)-4-hydroxy-3-methylbutenyl diphosphate
Step 1 of 1: 4-hydroxy-3-methylbut-2-enyl diphosphate reductase (EC 1.17.7.4). Genes: ispH (SAMN05216178_0706, A0A1H4JST3)
  isopentenyl diphosphate + 2 oxidized [2Fe-2S]-[ferredoxin] + H2O = (2E)-4-hydroxy-3-methylbut-2-enyl diphosphate + 2 reduced [2Fe-2S]-[ferredoxin] + 2 H(+) [RHEA:24488]
  dimethylallyl diphosphate + 2 oxidized [2Fe-2S]-[ferredoxin] + H2O = (2E)-4-hydroxy-3-methylbut-2-enyl diphosphate + 2 reduced [2Fe-2S]-[ferredoxin] + 2 H(+) [RHEA:24825]

Pathway: dimethylallyl diphosphate biosynthesis (isoprenoid biosynthesis) in Pseudomonas saponiphila.
